Pantothenate/CoA biosynthesis in Halomarina sp. BCD28

Genome GCF_024227715.1 (Euryarchaeota); 8 of 13 orthologous groups present.

- PanB, Ketopantoate hydroxymethyltransferase (COG0413; EC 2.1.2.11): NKG96_RS11995 (WP_254535187.1, 270 aa)
  (6R)-5,10-methylene-5,6,7,8-tetrahydrofolate + 3-methyl-2-oxobutanoate + H2O = 2-dehydropantoate + (6S)-5,6,7,8-tetrahydrofolate
- PanE, Ketopantoate reductase (COG1893; EC 1.1.1.169): NKG96_RS17145 (WP_254536386.1, 294 aa)
  (R)-pantoate + NADP(+) = 2-dehydropantoate + NADPH + H(+)
- GadA, Aspartate 1-decarboxylase (COG0076; EC 4.1.1.11): NKG96_RS04465 (WP_254537272.1, 352 aa), NKG96_RS18750 (WP_254538308.1, 495 aa)
  L-aspartate + H(+) = beta-alanine + CO2
- aPPS, Archaeal pantothenate synthetase (pantoate--beta-alanine ligase, ADP-forming) (COG1701; EC 6.3.2.44): NKG96_RS04305 (WP_254537241.1, 261 aa)
  (R)-pantoate + beta-alanine + ATP = (R)-pantothenate + ADP + phosphate + H(+)
- PoK, Archaeal pantoate kinase (COG1829; EC 2.7.1.169): NKG96_RS04310 (WP_254537242.1, 285 aa)
  (R)-pantoate + ATP = (R)-4-phosphopantoate + ADP + H(+)
- CoaBC, Phosphopantothenoylcysteine synthetase (COG0452; EC 4.1.1.36;EC 6.3.2.5): NKG96_RS06350 (WP_254538122.1, 386 aa)
  N-[(R)-4-phosphopantothenoyl]-L-cysteine + H(+) = (R)-4'-phosphopantetheine + CO2; (R)-4'-phosphopantothenate + L-cysteine + CTP = N-[(R)-4-phosphopantothenoyl]-L-cysteine + CMP + diphosphate + H(+)
- CAB4, Phosphopantetheine adenylyltransferase (COG1019; EC 2.7.7.3): NKG96_RS09240 (WP_254534650.1, 164 aa)
  (R)-4'-phosphopantetheine + ATP + H(+) = 3'-dephospho-CoA + diphosphate
- CoaE, Dephospho-CoA kinase (COG0237; EC 2.7.1.24): NKG96_RS15745 (WP_254536123.1, 196 aa)
  3'-dephospho-CoA + ATP = ADP + CoA + H(+)
Not found in this genome: PanD (COG0853), PanC (COG0414), CoaA (COG1072), PanK (COG5146), CoaD (COG0669)
